One subsystem of EMBL GEMs Salinivibrio proteolyticus DSM 19052, a genome-scale metabolic model of Salinivibrio proteolyticus DSM 19052: 3 reactions and 3 genes.
The model file names no subsystems; reactions are grouped by the subsystem or pathway that their identifiers have in BiGG, VMH, KEGG or MetaCyc, so a group may be only a fragment of its pathway.

1. Alcohol dehydrogenase  glycerol  NADP, EC 1.1.1.72
   D-Glyceraldehyde + H+ + NADPH => Glycerol + NADP+  (cytosol)
   Genes: WP_077675114.1

2. Dihydroxyacetone kinase, EC 2.7.1.29
   ATP + Dihydroxyacetone => ADP + Dihydroxyacetone phosphate + H+  (cytosol)
   Genes: WP_077674369.1

3. D-Glyceraldehyde dehydrogenase, EC 1.2.1.3
   D-Glyceraldehyde + H2O + NAD+ => (R)-Glycerate + 2 H+ + NADH  (cytosol)
   Genes: WP_077674808.1

Genes: WP_077675114.1, WP_077674369.1, WP_077674808.1

Subsystem: Glycerolipid metabolism